Carbohydrate-active enzymes of one genome, by CAZy family (JGI protein ids).
Glycoside Hydrolases (GH) in 314 proteins; GlycosylTransferases (GT) in 115 proteins; Polysaccharide Lyases (PL) in 26 proteins; Carbohydrate Esterases (CE) in 53 proteins; Auxiliary Activitys (AA) in 126 proteins; Carbohydrate-Binding Modules (CBM) in 61 proteins

GH1 (3): 266869; 272102; 275875
GH2 (7): 269730; 274032; 276809; 267996; 272010; 268462; 267607
GH3 (25): 266224; 277365; 266693; 271788; 268798; 269227; 276003; 274787; 265727; 267711; 268459; 277510; 267976; 274638; 265771; 276128; 264928; 269008; 274488; 272107; 276004; 275426; 276712; 276772; 272157
GH5 (19): 275687; 271800; 264401; 264976; 277493; 265557; 266895; 273710; 277244; 271359; 272133; 274577; 264309; 265413; 276286; 270793; 276765; 273630; 269335
GH6 (4): 273635; 267793; 265579; 268218
GH7 (5): 264774; 269847; 277862; 269642; 267933
GH10 (8): 270208; 270227; 266155; 276871; 264488; 264934; 273336; 270456
GH11 (4): 267094; 272243; 264910; 270590
GH12 (5): 268548; 267142; 272187; 269913; 277329
GH13 (6): 267003; 264140; 269489; 264219; 265751; 275090
GH13+CBM20 (1): 268621
GH13+GH133 (1): 268397
GH15 (2): 272814; 274155
GH16 (17): 275936; 265813; 273005; 265259; 264770; 271383; 266438; 270981; 277630; 265207; 265225; 277336; 267849; 277732; 277299; 272155; 268405
GH17 (7): 265675; 270871; 274185; 266782; 264397; 272135; 273127
GH17+CBM18 (1): 275112
GH18 (13): 274213; 272148; 268424; 274214; 264730; 271097; 274467; 276619; 274756; 267077; 276904; 265965; 270262
GH20 (4): 271741; 271171; 264682; 273693
GH27 (3): 267252; 276421; 267131
GH27+CBM35 (1): 267947
GH27+CBMnc (1): 268461
GH28 (10): 272799; 274774; 275646; 267820; 264145; 266217; 268221; 277028; 265893; 264144
GH30 (3): 266039; 267263; 266970
GH31 (8): 275230; 266072; 275072; 277814; 269023; 275056; 270528; 265453
GH32 (3): 266971; 265356; 265020
GH33 (1): 271699
GH35 (6): 267919; 277530; 272800; 266951; 269860; 273867
GH36 (2): 266212; 267040
GH37 (3): 270903; 272326; 275770
GH38 (1): 270745
GH43 (11): 269297; 268100; 272367; 275662; 276924; 267068; 276991; 268009; 265299; 265424; 273430
GH43+CBM35 (2): 267346; 269357
GH43+CBM91 (4): 268894; 270801; 272880; 267399
GH43+CBMnc (1): 265832
GH43+GH43 (1): 265529
GH45 (2): 275619; 277617
GH45+CBM1 (1): 268278
GH47 (11): 268995; 272936; 265072; 272940; 270870; 272000; 270512; 266336; 277414; 277431; 276501
GH51 (2): 267248; 275182
GH53 (1): 268298
GH54 (1): 276508
GH54+CBM42 (1): 275224
GH55 (4): 265302; 275592; 273321; 267730
GH62 (3): 276146; 277974; 266788
GH63 (3): 276688; 267945; 276097
GH64 (1): 276026
GH65 (1): 272946
GH67 (1): 270755
GH71 (1): 271070
GH72 (4): 270546; 275002; 272897; 275490
GH72+CBM43 (2): 276365; 270819
GH76 (9): 270483; 272106; 272591; 270152; 264169; 266692; 269452; 268354; 270353
GH78 (7): 268645; 267870; 271228; 271799; 277637; 272365; 268411
GH79 (4): 275858; 264475; 267717; 276413
GH81 (2): 271724; 264958
GH85 (1): 272511
GH88 (3): 274772; 276018; 268801
GH92 (5): 265573; 270782; 271122; 271541; 269800
GH93 (2): 266163; 272417
GH94 (1): 267062
GH95 (2): 267130; 276634
GH105 (3): 264214; 272680; 274678
GH114 (2): 276896; 265662
GH115 (4): 267245; 273355; 276093; 274838
GH125 (3): 271190; 277088; 266406
GH128 (7): 269864; 265013; 265162; 269014; 267844; 271216; 276464
GH131 (2): 271672; 271546
GH132 (1): 264802
GH134 (1): 277402
GH135 (2): 265908; 269164
GH142 (1): 273749
GH152 (1): 267606
GH154 (3): 273371; 273284; 276016
GHnc (8): 272088; 270797; 277947; 276816; 274449; 271463; 276728; 275617
GT1 (10): 266629; 274658; 270088; 264933; 276857; 269074; 273682; 273543; 265950; 273294
GT1+GH5 (1): 275772
GT2 (18): 269948; 268098; 277141; 273657; 267754; 275784; 270910; 273609; 271500; 268355; 276343; 276657; 264683; 269045; 267517; 268241; 266439; 271694
GT3 (2): 264534; 271410
GT4 (6): 274171; 274691; 274384; 276898; 265485; 271505
GT8 (6): 264186; 264227; 271170; 268260; 272375; 276160
GT15 (4): 267898; 274664; 265526; 265859
GT20 (3): 275079; 267411; 275084
GT21 (1): 267028
GT22 (4): 265534; 272768; 270199; 268750
GT24 (1): 267327
GT31 (3): 266237; 266652; 274863
GT32 (5): 271362; 264191; 269322; 264590; 271034
GT33 (1): 269951
GT34 (4): 271016; 277262; 277897; 269733
GT35 (1): 265392
GT39 (3): 270377; 267287; 271159
GT41 (1): 266440
GT48 (1): 269758
GT50 (1): 272955
GT55 (1): 271646
GT57 (2): 269395; 270015
GT58 (1): 270397
GT59 (1): 274189
GT62 (3): 273045; 271903; 272895
GT66 (1): 266776
GT69 (5): 264486; 266850; 277875; 274462; 273676
GT71 (2): 273541; 277613
GT90 (4): 268692; 267785; 275977; 271143
GTnc (19): 277417; 276129; 277632; 268871; 265118; 277616; 266176; 274138; 273643; 275436; 269225; 275354; 272470; 274130; 274649; 277951; 272804; 274559; 274796
PL1 (11): 268567; 266488; 273424; 276181; 268062; 269634; 270142; 268408; 277268; 277108; 272541
PL3 (7): 270768; 267276; 270614; 266609; 269140; 272515; 264173
PL4 (4): 269460; 276470; 273684; 267289
PL9 (1): 271713
PL11 (1): 266390
PL26 (1): 278024
PL42 (1): 266972
CE1 (5): 270389; 270826; 266157; 273495; 267244
CE2 (1): 274778
CE3 (3): 273862; 272113; 270172
CE4 (5): 267756; 270539; 267211; 266565; 270469
CE4+CBM18+CBM18+CBM18 (2): 274101; 268242
CE5 (13): 271520; 270521; 267974; 276731; 274947; 277036; 277938; 269084; 267347; 268566; 270902; 276062; 277786
CE8 (3): 276329; 271432; 265870
CE8+CE8+CE8+CE8 (1): 268084
CE9 (2): 277364; 266513
CE12 (4): 266554; 272015; 269742; 276024
CE15 (3): 273391; 267822; 269673
CE16 (2): 274666; 275388
CEnc (3): 267770; 268734; 265935
AA1 (10): 269001; 267963; 267468; 274246; 273174; 277970; 277998; 275251; 271041; 273244
AA2 (4): 276064; 274173; 274765; 270764
AA3 (42): 270669; 276285; 272846; 268594; 267294; 270012; 266040; 276222; 277138; 268366; 265110; 266968; 265458; 266989; 268465; 275866; 276066; 268949; 277789; 274741; 273010; 270895; 265401; 265877; 271785; 268265; 275362; 272390; 274714; 270350; 270078; 277882; 264491; 271459; 277790; 272493; 271692; 267930; 264613; 277179; 268145; 264252
AA3+AA9 (1): 265053
AA4 (2): 268805; 267994
AA5 (5): 266882; 267058; 272459; 265340; 270053
AA6 (1): 275091
AA7 (5): 268599; 275838; 267959; 267338; 270547
AA8 (2): 274370; 273415
AA8+AA12 (2): 277155; 277913
AA8+AA3+CBM1 (1): 278009
AA9 (28): 268432; 275029; 274968; 277086; 273095; 277781; 273173; 266800; 270178; 269173; 264637; 265371; 271805; 275223; 274048; 273494; 275785; 273562; 274004; 268348; 267603; 271898; 275347; 264691; 277025; 277892; 273671; 275918
AA9+CBM1 (4): 272364; 267446; 267141; 277688
AA11 (9): 266448; 273559; 273299; 272306; 274009; 272833; 266916; 277595; 268553
AA12 (1): 274421
AA13+CBM20 (1): 264379
AA16 (2): 265353; 270616
CBM1 (3): 272328; 276063; 267861
CBM1+GH5 (1): 273736
CBM13 (1): 273623
CBM18 (2): 277773; 270269
CBM18+CBM18 (1): 267853
CBM18+CBM18+AA7 (1): 265126
CBM18+CBM18+CBM18 (2): 267985; 267672
CBM18+CBM18+GH18 (1): 264371
CBM18+CE4 (3): 265782; 275396; 272521
CBM18+CE4+CBM18 (1): 272426
CBM18+CE4+CBM18+CBM18 (1): 273040
CBM18+GH16 (1): 265873
CBM21 (1): 273457
CBM32+AA5 (1): 277063
CBM35+GH26 (1): 274885
CBM50 (5): 270358; 265214; 274592; 267390; 271912
CBM50+CBM18+GH18 (1): 265216
CBM50+CBM50 (3): 267074; 269468; 276746
CBM50+CBM50+CBM50 (3): 271096; 267075; 271094
CBM50+GH55 (1): 274215
CBM63 (1): 269221
CBM87+CE18 (1): 276897
CBMnc (1): 265228

This is Alternaria gaisen BMP2338 (Altga1).